MapMan bin: Chromatin organisation > nucleosome remodeling > SWR1 chromatin remodeling complex > methylation reader component MBD9
Species: Carica papaya
Database: MapMan bin assignment (PLAZA 5.0)
Identifier: 12.4.4.6
Parent bin: Chromatin organisation > nucleosome remodeling > SWR1 chromatin remodeling complex

Genes assigned to this bin (1):
- Cpa.g.sc215.4
